Organism: Erysiphe necator. Proteins placed by automatic annotation (unreviewed entries).

Sub-pathway: protoheme from protoporphyrin-IX
Step 1 of 1: protoporphyrin ferrochelatase (EC 4.98.1.1). Genes: EV44_g1374 (A0A0B1P0Q0)
  heme b + 2 H(+) = protoporphyrin IX + Fe(2+) [RHEA:22584]

Pathway: protoheme biosynthesis (porphyrin-containing compound metabolism) in Erysiphe necator.
